CAPG
Organism: Homo sapiens
Evidence: text mining, prediction, high-throughput screens or automatic expansion of pathway diagrams; not curated as such by hand
Identifier: P40121
Protein name: Macrophage-capping protein

Text-mined or predicted regulation:
Transcription factors without a cited paper, each regulates transcription of CAPG: BATF, BCL11A, BCLAF1, CHD2, CTCF, EBF1, EP300, GTF2B, IRF4, JUND, MAX, MEF2A, MEF2C, NFKB1, PAX5, POU2F2, RAD21, RXRA, SP1, SPI1, SRF, TAF1, TBP, TCF12, USF1, USF2, YY1 [ENCODE-distal]; CEBPA [ARACNe-GTEx, PAZAR, DoRothEA confidence D]; CREB3, HMGN3, KLF13, SREBF1, ZFX, ZNF639 [ReMap, DoRothEA confidence D]; E2F1, EGR1, ESR1, ETS1, FOS, GATA3, HNF4A, MITF, RUNX1, STAT1, TFAP2C [PAZAR, DoRothEA confidence D]; FOXA1 [ENCODE-distal, PAZAR, DoRothEA confidence D]